Organism: Allosaccharopolyspora coralli E2A, genome GCF_009664835.1 (Actinomycetota); 5 of 8 orthologous groups of one pathway present.

- PlsC, 1-acyl-sn-glycerol-3-phosphate acyltransferase (COG0204; EC 2.3.1.51): GIY23_RS07735 (WP_154076026.1, 258 aa), GIY23_RS14510 (WP_154077152.1, 238 aa), GIY23_RS16620 (WP_154077502.1, 285 aa), GIY23_RS17565 (WP_154077666.1, 260 aa), GIY23_RS17795 (WP_154077700.1, 275 aa), GIY23_RS20995 (WP_154078236.1, 325 aa)
  a 1-acyl-sn-glycero-3-phosphate + an acyl-CoA = a 1,2-diacyl-sn-glycero-3-phosphate + CoA
- CdsA, CDP-diglyceride synthetase (COG0575; EC 2.7.7.41): GIY23_RS17185 (WP_154077600.1, 281 aa)
  a 1,2-diacyl-sn-glycero-3-phosphate + CTP + H(+) = a CDP-1,2-diacyl-sn-glycerol + diphosphate
- Psd, Phosphatidylserine decarboxylase (COG0688; EC 4.1.1.65): GIY23_RS02205 (WP_154075136.1, 242 aa)
  a 1,2-diacyl-sn-glycero-3-phospho-L-serine + H(+) = a 1,2-diacyl-sn-glycero-3-phosphoethanolamine + CO2
- PgsA, Phosphatidylglycerophosphate synthase (COG0558; EC 2.7.8.5): GIY23_RS05555 (WP_154075674.1, 232 aa), GIY23_RS08915 (WP_154076214.1, 201 aa), GIY23_RS10255 (WP_228717717.1, 199 aa), GIY23_RS16585 (WP_154077496.1, 204 aa)
  a CDP-1,2-diacyl-sn-glycerol + sn-glycerol 3-phosphate = a 1,2-diacyl-sn-glycero-3-phospho-(1'-sn-glycero-3'-phosphate) + CMP + H(+)
- PgpB, Membrane-associated phospholipid phosphatase (COG0671; EC 3.1.3.27): GIY23_RS00685 (WP_228717757.1, 143 aa), GIY23_RS05120 (WP_154075599.1, 250 aa), GIY23_RS09925 (WP_228717641.1, 504 aa)
  a 1,2-diacyl-sn-glycero-3-phospho-(1'-sn-glycero-3'-phosphate) + H2O = a 1,2-diacyl-sn-glycero-3-phospho-(1'-sn-glycerol) + phosphate
Not found in this genome: PlsB (COG2937), Cls (COG1502), PgpA (COG1267)

Pathway or system: Phospholipid biosynthesis.
